Trehalose biosynthesis in Sulfobacillus acidophilus DSM 10332

Class: Glycan biosynthesis. Proteins placed by automatic annotation (unreviewed entries).

Member: trehalose-phosphatase (EC 3.1.3.12). Genes: Sulac_2380 (G8TVC4)
  alpha,alpha-trehalose 6-phosphate + H2O = alpha,alpha-trehalose + phosphate [RHEA:23420]
